# Zpz_sc00792.1.g00060.1.sm.mk targets (part 1 of 7)

Organism: Zoysia pacifica
Source: PlantRegMap

Genes with the motif in their promoter (5351):
Zpz_sc02054.1.g00050.1.sm.mk, Zpz_sc05147.1.g00030.1.am.mkhc, Zpz_sc04860.1.g00020.1.sm.mkhc, Zpz_sc05927.1.g00030.1.am.mk, Zpz_sc00267.1.g00410.1.am.mkhc, Zpz_sc00002.1.g00600.1.sm.mk, Zpz_sc01276.1.g00010.1.am.mk, Zpz_sc00856.1.g00310.1.sm.mk, Zpz_sc07076.1.g00010.1.sm.mk, Zpz_sc00003.1.g01110.1.am.mkhc, Zpz_sc01618.1.g00080.1.sm.mk, Zpz_sc00883.1.g00120.1.sm.mk, Zpz_sc01454.1.g00260.1.sm.mk, Zpz_sc01625.1.g00040.1.am.mk, Zpz_sc01137.1.g00040.1.sm.mk, Zpz_sc00175.1.g00140.1.am.mk, Zpz_sc01251.1.g00190.1.sm.mk, Zpz_sc01135.1.g00010.1.sm.mkhc, Zpz_sc02770.1.g00020.1.am.mk, Zpz_sc02922.1.g00010.1.am.mk, Zpz_sc03205.1.g00020.1.sm.mkhc, Zpz_sc02964.1.g00100.1.sm.mkhc, Zpz_sc00060.1.g00800.1.am.mk, Zpz_sc00699.1.g00040.1.am.mk, Zpz_sc00110.1.g00550.1.sm.mkhc,
Zpz_sc00442.1.g00070.1.am.mk, Zpz_sc00028.1.g00010.1.sm.mk, Zpz_sc00587.1.g00150.1.am.mkhc, Zpz_sc00268.1.g00420.1.sm.mkhc, Zpz_sc01581.1.g00040.1.am.mkhc, Zpz_sc01408.1.g00160.1.am.mk, Zpz_sc01369.1.g00170.1.sm.mkhc, Zpz_sc00979.1.g00090.1.sm.mk, Zpz_sc01333.1.g00030.1.es.mkhc, Zpz_sc01047.1.g00220.1.sm.mk, Zpz_sc00069.1.g00490.1.sm.mkhc, Zpz_sc00761.1.g00100.1.sm.mkhc, Zpz_sc00798.1.g00060.1.sm.mk, Zpz_sc04589.1.g00020.1.am.mk, Zpz_sc00687.1.g00310.1.sm.mk, Zpz_sc02098.1.g00050.1.am.mkhc, Zpz_sc00050.1.g00810.1.am.mk, Zpz_sc00361.1.g00060.1.sm.mk, Zpz_sc01029.1.g00110.1.am.mkhc, Zpz_sc00938.1.g00020.1.sm.mkhc, Zpz_sc01354.1.g00080.1.sm.mkhc, Zpz_sc01211.1.g00110.1.sm.mk, Zpz_sc02497.1.g00040.1.am.mk, Zpz_sc07855.1.g00010.1.am.mk, Zpz_sc01667.1.g00060.1.sm.mkhc,
Zpz_sc00245.1.g00200.1.sm.mk, Zpz_sc00149.1.g00440.1.sm.mk, Zpz_sc02584.1.g00090.1.sm.mk, Zpz_sc00645.1.g00290.1.sm.mk, Zpz_sc00260.1.g00110.1.sm.mkhc, Zpz_sc00053.1.g00300.1.sm.mk, Zpz_sc03425.1.g00090.1.sm.mkhc, Zpz_sc00007.1.g00840.1.sm.mk, Zpz_sc04188.1.g00030.1.am.mk, Zpz_sc01454.1.g00160.1.sm.mk, Zpz_sc01084.1.g00100.1.sm.mkhc, Zpz_sc00237.1.g00260.1.am.mk, Zpz_sc00209.1.g00520.1.sm.mkhc, Zpz_sc00024.1.g00220.1.am.mk, Zpz_sc03579.1.g00010.1.am.mk, Zpz_sc01146.1.g00220.1.am.mk, Zpz_sc00945.1.g00110.1.sm.mkhc, Zpz_sc00443.1.g00260.1.am.mkhc, Zpz_sc00052.1.g00220.1.sm.mkhc, Zpz_sc00002.1.g01170.1.am.mk, Zpz_sc01773.1.g00160.1.es.mkhc, Zpz_sc02633.1.g00070.1.am.mk, Zpz_sc00324.1.g00020.1.sm.mk, Zpz_sc01047.1.g00190.1.sm.mk, Zpz_sc01358.1.g00060.1.am.mk,
Zpz_sc00318.1.g00180.1.sm.mkhc, Zpz_sc00766.1.g00090.1.am.mk, Zpz_sc00475.1.g00310.1.am.mk, Zpz_sc00055.1.g00260.1.sm.mkhc, Zpz_sc00483.1.g00260.1.am.mkhc, Zpz_sc00080.1.g00220.1.am.mkhc, Zpz_sc00071.1.g00220.1.sm.mkhc, Zpz_sc00727.1.g00200.1.sm.mkhc, Zpz_sc05112.1.g00010.1.am.mk, Zpz_sc00363.1.g00060.1.sm.mkhc, Zpz_sc01540.1.g00090.1.sm.mkhc, Zpz_sc00676.1.g00030.1.sm.mk, Zpz_sc00121.1.g00270.1.am.mk, Zpz_sc02775.1.g00100.1.am.mkhc, Zpz_sc02290.1.g00040.1.sm.mk, Zpz_sc02307.1.g00120.1.am.mkhc, Zpz_sc01680.1.g00190.1.am.mk, Zpz_sc03394.1.g00030.1.am.mk, Zpz_sc01028.1.g00160.1.sm.mkhc, Zpz_sc00059.1.g00160.1.es.mkhc, Zpz_sc01161.1.g00090.1.am.mkhc, Zpz_sc02791.1.g00020.1.sm.mk, Zpz_sc00626.1.g00110.1.am.mk, Zpz_sc00219.1.g00160.1.sm.mk, Zpz_sc01224.1.g00240.1.am.mk,
Zpz_sc00917.1.g00190.1.am.mk, Zpz_sc00139.1.g00260.1.sm.mk, Zpz_sc02506.1.g00050.1.sm.mkhc, Zpz_sc03449.1.g00060.1.am.mk, Zpz_sc00095.1.g00560.1.sm.mk, Zpz_sc00345.1.g00130.1.sm.mkhc, Zpz_sc03187.1.g00010.1.sm.mkhc, Zpz_sc00007.1.g01560.1.sm.mkhc, Zpz_sc01171.1.g00070.1.sm.mk, Zpz_sc00565.1.g00350.1.am.mk, Zpz_sc01376.1.g00050.1.sm.mkhc, Zpz_sc00733.1.g00200.1.am.mk, Zpz_sc02941.1.g00050.1.sm.mk, Zpz_sc00104.1.g00630.1.am.mk, Zpz_sc02564.1.g00010.1.am.mk, Zpz_sc04388.1.g00030.1.sm.mk, Zpz_sc01132.1.g00240.1.am.mk, Zpz_sc03062.1.g00030.1.sm.mk, Zpz_sc02632.1.g00070.1.sm.mkhc, Zpz_sc00105.1.g00080.1.sm.mkhc, Zpz_sc00049.1.g00040.1.sm.mkhc, Zpz_sc00109.1.g00530.1.sm.mkhc, Zpz_sc03455.1.g00080.1.am.mk, Zpz_sc01060.1.g00030.1.sm.mkhc, Zpz_sc00210.1.g00230.1.sm.mkhc,
Zpz_sc01159.1.g00050.1.am.mk, Zpz_sc00772.1.g00110.1.am.mk, Zpz_sc02055.1.g00020.1.am.mk, Zpz_sc02646.1.g00020.1.am.mk, Zpz_sc00563.1.g00170.1.am.mk, Zpz_sc01138.1.g00020.1.am.mk, Zpz_sc01727.1.g00080.1.sm.mk, Zpz_sc00362.1.g00210.1.sm.mkhc, Zpz_sc00124.1.g00180.1.sm.mk, Zpz_sc00288.1.g00100.1.am.mk, Zpz_sc00699.1.g00210.1.am.mkhc, Zpz_sc00424.1.g00170.1.sm.mkhc, Zpz_sc00254.1.g00310.1.sm.mk, Zpz_sc00054.1.g00230.1.sm.mk, Zpz_sc01078.1.g00150.1.sm.mk, Zpz_sc02428.1.g00030.1.am.mk, Zpz_sc01536.1.g00120.1.sm.mkhc, Zpz_sc00847.1.g00050.1.sm.mkhc, Zpz_sc00008.1.g01440.1.am.mk, Zpz_sc02404.1.g00030.1.sm.mk, Zpz_sc00016.1.g00370.1.sm.mk, Zpz_sc00133.1.g00180.1.sm.mk, Zpz_sc01453.1.g00080.1.am.mk, Zpz_sc01048.1.g00030.1.sm.mk, Zpz_sc01070.1.g00170.1.sm.mk,
Zpz_sc00037.1.g00170.1.am.mk, Zpz_sc06081.1.g00010.1.sm.mkhc, Zpz_sc00058.1.g00160.1.am.mk, Zpz_sc00933.1.g00200.1.am.mk, Zpz_sc00414.1.g00150.1.sm.mk, Zpz_sc04694.1.g00040.1.am.mk, Zpz_sc01662.1.g00140.1.am.mk, Zpz_sc09901.1.g00010.1.am.mk, Zpz_sc00016.1.g00840.1.am.mk, Zpz_sc00539.1.g00120.1.sm.mk, Zpz_sc00216.1.g00090.1.am.mk, Zpz_sc03199.1.g00090.1.sm.mk, Zpz_sc00278.1.g00200.1.sm.mkhc, Zpz_sc01058.1.g00050.1.am.mk, Zpz_sc04209.1.g00030.1.sm.mkhc, Zpz_sc00014.1.g00550.1.am.mk, Zpz_sc00090.1.g00060.1.am.mk, Zpz_sc03085.1.g00100.1.am.mk, Zpz_sc01649.1.g00070.1.am.mk, Zpz_sc01517.1.g00030.1.sm.mkhc, Zpz_sc00841.1.g00220.1.sm.mk, Zpz_sc01546.1.g00080.1.sm.mkhc, Zpz_sc01055.1.g00230.1.am.mk, Zpz_sc00314.1.g00410.1.sm.mk, Zpz_sc00278.1.g00320.1.sm.mkhc,
Zpz_sc00912.1.g00190.1.sm.mk, Zpz_sc01976.1.g00080.1.sm.mk, Zpz_sc01422.1.g00160.1.sm.mkhc, Zpz_sc01418.1.g00040.1.sm.mkhc, Zpz_sc00234.1.g00450.1.sm.mk, Zpz_sc00095.1.g00730.1.sm.mkhc, Zpz_sc00097.1.g00580.1.sm.mk, Zpz_sc01668.1.g00030.1.sm.mk, Zpz_sc00653.1.g00010.1.am.mk, Zpz_sc00598.1.g00260.1.sm.mk, Zpz_sc00206.1.g00390.1.am.mk, Zpz_sc00394.1.g00080.1.sm.mkhc, Zpz_sc00083.1.g00390.1.am.mk, Zpz_sc00242.1.g00070.1.am.mkhc, Zpz_sc01974.1.g00110.1.sm.mk, Zpz_sc03282.1.g00030.1.sm.mk, Zpz_sc01862.1.g00030.1.sm.mk, Zpz_sc01168.1.g00190.1.sm.mk, Zpz_sc04116.1.g00010.1.am.mk, Zpz_sc00228.1.g00150.1.sm.mk, Zpz_sc02206.1.g00080.1.am.mk, Zpz_sc00556.1.g00050.1.sm.mkhc, Zpz_sc00796.1.g00130.1.sm.mkhc, Zpz_sc00497.1.g00260.1.am.mk, Zpz_sc02446.1.g00080.1.sm.mkhc,
Zpz_sc00020.1.g00800.1.am.mk, Zpz_sc02106.1.g00010.1.am.mk, Zpz_sc00656.1.g00050.1.sm.mk, Zpz_sc00727.1.g00110.1.sm.mkhc, Zpz_sc00851.1.g00100.1.am.mk, Zpz_sc00030.1.g00420.1.sm.mk, Zpz_sc03480.1.g00060.1.sm.mkhc, Zpz_sc00174.1.g00540.1.sm.mkhc, Zpz_sc02032.1.g00180.1.am.mkhc, Zpz_sc00099.1.g00220.1.am.mk, Zpz_sc00180.1.g00190.1.sm.mkhc, Zpz_sc01619.1.g00020.1.am.mk, Zpz_sc03763.1.g00020.1.am.mk, Zpz_sc00120.1.g00700.1.sm.mkhc, Zpz_sc05115.1.g00020.1.sm.mkhc, Zpz_sc02268.1.g00030.1.sm.mkhc, Zpz_sc00074.1.g00160.1.am.mk, Zpz_sc00294.1.g00160.1.sm.mk, Zpz_sc01770.1.g00130.1.sm.mkhc, Zpz_sc01882.1.g00080.1.sm.mkhc, Zpz_sc01402.1.g00140.1.sm.mkhc, Zpz_sc02166.1.g00060.1.sm.mk, Zpz_sc02386.1.g00010.1.sm.mkhc, Zpz_sc02788.1.g00060.1.am.mk, Zpz_sc02964.1.g00110.1.sm.mk,
Zpz_sc01913.1.g00040.1.sm.mkhc, Zpz_sc02634.1.g00040.1.am.mk, Zpz_sc00130.1.g00450.1.sm.mkhc, Zpz_sc00482.1.g00200.1.am.mk, Zpz_sc01201.1.g00120.1.sm.mkhc, Zpz_sc00053.1.g00310.1.sm.mkhc, Zpz_sc01354.1.g00140.1.sm.mk, Zpz_sc03885.1.g00020.1.sm.mk, Zpz_sc00309.1.g00220.1.sm.mkhc, Zpz_sc00006.1.g00310.1.am.mk, Zpz_sc02556.1.g00090.1.am.mk, Zpz_sc00573.1.g00100.1.sm.mk, Zpz_sc02398.1.g00010.1.am.mk, Zpz_sc01436.1.g00020.1.sm.mkhc, Zpz_sc01189.1.g00080.1.sm.mkhc, Zpz_sc00044.1.g00010.1.sm.mkhc, Zpz_sc00007.1.g00040.1.am.mkhc, Zpz_sc02218.1.g00070.1.sm.mkhc, Zpz_sc00382.1.g00280.1.sm.mkhc, Zpz_sc00309.1.g00470.1.am.mkhc, Zpz_sc00769.1.g00240.1.am.mk, Zpz_sc00072.1.g00530.1.sm.mkhc, Zpz_sc00691.1.g00020.1.am.mk, Zpz_sc00022.1.g00520.1.am.mk, Zpz_sc00336.1.g00310.1.sm.mk,
Zpz_sc00441.1.g00140.1.sm.mk, Zpz_sc01135.1.g00070.1.sm.mk, Zpz_sc02577.1.g00070.1.sm.mkhc, Zpz_sc04432.1.g00020.1.sm.mkhc, Zpz_sc00561.1.g00020.1.am.mk, Zpz_sc00141.1.g00450.1.am.mk, Zpz_sc01510.1.g00090.1.sm.mkhc, Zpz_sc01431.1.g00120.1.sm.mkhc, Zpz_sc04026.1.g00040.1.am.mk, Zpz_sc00315.1.g00270.1.sm.mkhc, Zpz_sc00521.1.g00130.1.sm.mk, Zpz_sc03738.1.g00060.1.am.mk, Zpz_sc09177.1.g00010.1.am.mk, Zpz_sc00410.1.g00280.1.sm.mkhc, Zpz_sc00278.1.g00420.1.sm.mkhc, Zpz_sc03628.1.g00020.1.sm.mkhc, Zpz_sc00372.1.g00070.1.am.mkhc, Zpz_sc00688.1.g00110.1.sm.mkhc, Zpz_sc03136.1.g00050.1.sm.mkhc, Zpz_sc01064.1.g00190.1.am.mk, Zpz_sc01264.1.g00150.1.sm.mk, Zpz_sc00322.1.g00070.1.sm.mk, Zpz_sc10476.1.g00010.1.am.mk, Zpz_sc01581.1.g00210.1.sm.mk, Zpz_sc00598.1.g00110.1.sm.mk,
Zpz_sc00264.1.g00020.1.am.mk, Zpz_sc02054.1.g00100.1.sm.mk, Zpz_sc00090.1.g00380.1.sm.mkhc, Zpz_sc01262.1.g00050.1.sm.mk, Zpz_sc05527.1.g00010.1.am.mk, Zpz_sc01048.1.g00100.1.am.mk, Zpz_sc00524.1.g00190.1.sm.mkhc, Zpz_sc01286.1.g00070.1.am.mk, Zpz_sc00714.1.g00030.1.am.mkhc, Zpz_sc00041.1.g00170.1.am.mk, Zpz_sc00453.1.g00240.1.sm.mkhc, Zpz_sc02577.1.g00060.1.sm.mk, Zpz_sc02378.1.g00060.1.sm.mkhc, Zpz_sc00096.1.g00220.1.sm.mkhc, Zpz_sc00002.1.g01590.1.sm.mkhc, Zpz_sc00522.1.g00300.1.sm.mkhc, Zpz_sc00796.1.g00160.1.am.mk, Zpz_sc00284.1.g00050.1.sm.mk, Zpz_sc02747.1.g00040.1.am.mkhc, Zpz_sc00709.1.g00060.1.sm.mk, Zpz_sc00721.1.g00160.1.sm.mk, Zpz_sc00782.1.g00050.1.sm.mk, Zpz_sc00029.1.g00650.1.am.mk, Zpz_sc00523.1.g00180.1.sm.mk, Zpz_sc00020.1.g00740.1.sm.mk,
Zpz_sc00181.1.g00450.1.sm.mk, Zpz_sc01855.1.g00010.1.am.mk, Zpz_sc02316.1.g00110.1.am.mk, Zpz_sc00239.1.g00200.1.sm.mkhc, Zpz_sc02013.1.g00190.1.sm.mkhc, Zpz_sc00889.1.g00050.1.am.mk, Zpz_sc00141.1.g00050.1.am.mk, Zpz_sc03167.1.g00030.1.sm.mk, Zpz_sc01220.1.g00120.1.am.mk, Zpz_sc00553.1.g00250.1.sm.mk, Zpz_sc00792.1.g00060.1.sm.mk, Zpz_sc00395.1.g00260.1.am.mk, Zpz_sc03534.1.g00090.1.sm.mkhc, Zpz_sc00951.1.g00180.1.sm.mkhc, Zpz_sc00526.1.g00280.1.sm.mk, Zpz_sc01239.1.g00090.1.am.mkhc, Zpz_sc02257.1.g00050.1.sm.mk, Zpz_sc01882.1.g00050.1.am.mkhc, Zpz_sc01107.1.g00140.1.sm.mkhc, Zpz_sc02066.1.g00090.1.sm.mk, Zpz_sc00843.1.g00020.1.sm.mkhc, Zpz_sc00607.1.g00270.1.am.mkhc, Zpz_sc00040.1.g00090.1.am.mk, Zpz_sc05581.1.g00010.1.am.mk, Zpz_sc00812.1.g00230.1.sm.mk,
Zpz_sc01886.1.g00130.1.sm.mk, Zpz_sc00987.1.g00020.1.sm.mkhc, Zpz_sc01668.1.g00010.1.am.mk, Zpz_sc02678.1.g00010.1.sm.mkhc, Zpz_sc01240.1.g00120.1.sm.mkhc, Zpz_sc02391.1.g00110.1.sm.mk, Zpz_sc00039.1.g00320.1.am.mk, Zpz_sc01785.1.g00120.1.sm.mkhc, Zpz_sc01425.1.g00060.1.am.mkhc, Zpz_sc01047.1.g00200.1.am.mk, Zpz_sc01331.1.g00160.1.sm.mkhc, Zpz_sc00395.1.g00030.1.am.mk, Zpz_sc00192.1.g00430.1.sm.mk, Zpz_sc00659.1.g00220.1.sm.mk, Zpz_sc01163.1.g00140.1.am.mkhc, Zpz_sc00108.1.g00520.1.am.mk, Zpz_sc00435.1.g00330.1.am.mkhc, Zpz_sc02033.1.g00040.1.am.mkhc, Zpz_sc02591.1.g00030.1.am.mk, Zpz_sc04069.1.g00050.1.sm.mkhc, Zpz_sc00034.1.g00630.1.am.mk, Zpz_sc01536.1.g00190.1.sm.mkhc, Zpz_sc01572.1.g00030.1.am.mk, Zpz_sc00001.1.g03010.1.sm.mkhc, Zpz_sc03120.1.g00010.1.sm.mk,
Zpz_sc04381.1.g00020.1.am.mk, Zpz_sc00001.1.g01810.1.sm.mk, Zpz_sc01822.1.g00080.1.sm.mkhc, Zpz_sc00148.1.g00330.1.es.mkhc, Zpz_sc01999.1.g00090.1.am.mkhc, Zpz_sc01879.1.g00190.1.sm.mkhc, Zpz_sc00022.1.g00760.1.sm.mk, Zpz_sc03980.1.g00010.1.am.mk, Zpz_sc01110.1.g00120.1.sm.mkhc, Zpz_sc00371.1.g00090.1.sm.mkhc, Zpz_sc02409.1.g00130.1.am.mk, Zpz_sc00268.1.g00400.1.am.mk, Zpz_sc01810.1.g00050.1.am.mkhc, Zpz_sc00007.1.g01200.1.am.mk, Zpz_sc02887.1.g00030.1.am.mk, Zpz_sc00103.1.g00120.1.am.mkhc, Zpz_sc00738.1.g00190.1.am.mk, Zpz_sc00385.1.g00440.1.sm.mkhc, Zpz_sc03794.1.g00010.1.sm.mkhc, Zpz_sc00530.1.g00270.1.am.mkhc, Zpz_sc01229.1.g00160.1.sm.mk, Zpz_sc01006.1.g00070.1.am.mk, Zpz_sc02712.1.g00100.1.am.mk, Zpz_sc01740.1.g00020.1.sm.mk, Zpz_sc00635.1.g00230.1.sm.mk,
Zpz_sc00338.1.g00360.1.sm.mk, Zpz_sc03414.1.g00070.1.am.mk, Zpz_sc01773.1.g00110.1.sm.mk, Zpz_sc01214.1.g00010.1.am.mk, Zpz_sc05539.1.g00010.1.sm.mkhc, Zpz_sc00103.1.g00180.1.sm.mkhc, Zpz_sc05263.1.g00020.1.am.mk, Zpz_sc02894.1.g00050.1.am.mkhc, Zpz_sc03330.1.g00040.1.sm.mkhc, Zpz_sc02400.1.g00100.1.sm.mk, Zpz_sc00607.1.g00070.1.sm.mk, Zpz_sc00304.1.g00200.1.am.mk, Zpz_sc02607.1.g00050.1.sm.mkhc, Zpz_sc01712.1.g00080.1.sm.mkhc, Zpz_sc02547.1.g00020.1.sm.mkhc, Zpz_sc03796.1.g00020.1.am.mk, Zpz_sc00079.1.g00480.1.sm.mkhc, Zpz_sc04066.1.g00020.1.am.mk, Zpz_sc02156.1.g00010.1.sm.mkhc, Zpz_sc01156.1.g00140.1.am.mkhc, Zpz_sc00372.1.g00190.1.sm.mkhc, Zpz_sc00839.1.g00090.1.sm.mk, Zpz_sc00406.1.g00440.1.sm.mkhc, Zpz_sc01154.1.g00020.1.sm.mkhc, Zpz_sc06082.1.g00020.1.am.mk,
Zpz_sc00227.1.g00450.1.am.mk, Zpz_sc00491.1.g00300.1.sm.mkhc, Zpz_sc00220.1.g00190.1.sm.mk, Zpz_sc01717.1.g00060.1.am.mk, Zpz_sc00245.1.g00050.1.sm.mk, Zpz_sc00491.1.g00320.1.sm.mkhc, Zpz_sc00155.1.g00350.1.am.mk, Zpz_sc00108.1.g00280.1.es.mkhc, Zpz_sc00785.1.g00200.1.sm.mkhc, Zpz_sc00245.1.g00190.1.sm.mkhc, Zpz_sc03542.1.g00070.1.am.mk, Zpz_sc03059.1.g00050.1.sm.mkhc, Zpz_sc00015.1.g00730.1.sm.mk, Zpz_sc00390.1.g00190.1.sm.mkhc, Zpz_sc04147.1.g00010.1.sm.mkhc, Zpz_sc01330.1.g00120.1.am.mk, Zpz_sc01527.1.g00110.1.sm.mkhc, Zpz_sc00533.1.g00140.1.sm.mkhc, Zpz_sc00016.1.g00240.1.am.mk, Zpz_sc01633.1.g00180.1.sm.mkhc, Zpz_sc00372.1.g00480.1.sm.mk, Zpz_sc00614.1.g00300.1.sm.mk, Zpz_sc04530.1.g00020.1.sm.mkhc, Zpz_sc00808.1.g00100.1.am.mk, Zpz_sc00013.1.g00710.1.sm.mkhc,
Zpz_sc02690.1.g00070.1.am.mkhc, Zpz_sc00966.1.g00280.1.sm.mkhc, Zpz_sc00831.1.g00060.1.sm.mkhc, Zpz_sc00982.1.g00070.1.sm.mk, Zpz_sc00559.1.g00150.1.am.mk, Zpz_sc04692.1.g00010.1.sm.mkhc, Zpz_sc04597.1.g00030.1.am.mk, Zpz_sc00257.1.g00020.1.am.mk, Zpz_sc04017.1.g00040.1.am.mk, Zpz_sc00036.1.g01090.1.sm.mkhc, Zpz_sc00556.1.g00190.1.sm.mkhc, Zpz_sc01915.1.g00140.1.am.mk, Zpz_sc02374.1.g00030.1.sm.mk, Zpz_sc07704.1.g00010.1.sm.mk, Zpz_sc05431.1.g00020.1.am.mk, Zpz_sc01138.1.g00010.1.sm.mkhc, Zpz_sc00185.1.g00060.1.am.mk, Zpz_sc02485.1.g00030.1.am.mk, Zpz_sc03786.1.g00030.1.am.mk, Zpz_sc00533.1.g00240.1.sm.mkhc, Zpz_sc01038.1.g00150.1.sm.mk, Zpz_sc00847.1.g00040.1.am.mkhc, Zpz_sc00208.1.g00110.1.sm.mk, Zpz_sc00344.1.g00360.1.am.mk, Zpz_sc02825.1.g00030.1.sm.mkhc,
Zpz_sc01429.1.g00190.1.sm.mkhc, Zpz_sc00016.1.g01510.1.sm.mk, Zpz_sc01243.1.g00010.1.am.mk, Zpz_sc00506.1.g00080.1.am.mkhc, Zpz_sc00497.1.g00280.1.sm.mk, Zpz_sc01700.1.g00040.1.am.mk, Zpz_sc01197.1.g00090.1.sm.mk, Zpz_sc01991.1.g00010.1.sm.mkhc, Zpz_sc00362.1.g00240.1.sm.mkhc, Zpz_sc00058.1.g00540.1.sm.mkhc, Zpz_sc00070.1.g00010.1.sm.mk, Zpz_sc01278.1.g00040.1.es.mkhc, Zpz_sc03950.1.g00010.1.sm.mk, Zpz_sc03296.1.g00040.1.sm.mk, Zpz_sc00060.1.g00370.1.sm.mkhc, Zpz_sc01981.1.g00010.1.am.mk, Zpz_sc00001.1.g00870.1.sm.mkhc, Zpz_sc00086.1.g00560.1.am.mk, Zpz_sc00659.1.g00030.1.sm.mkhc, Zpz_sc00836.1.g00140.1.sm.mkhc, Zpz_sc00234.1.g00140.1.sm.mkhc, Zpz_sc00894.1.g00060.1.am.mkhc, Zpz_sc00581.1.g00200.1.sm.mkhc, Zpz_sc04399.1.g00020.1.sm.mkhc, Zpz_sc03315.1.g00020.1.sm.mkhc,
Zpz_sc00889.1.g00250.1.sm.mkhc, Zpz_sc00068.1.g00510.1.am.mk, Zpz_sc04022.1.g00010.1.sm.mk, Zpz_sc00304.1.g00050.1.sm.mkhc, Zpz_sc00087.1.g00380.1.am.mk, Zpz_sc00314.1.g00040.1.sm.mk, Zpz_sc00086.1.g00390.1.sm.mk, Zpz_sc00253.1.g00380.1.sm.mk, Zpz_sc03730.1.g00040.1.sm.mkhc, Zpz_sc05203.1.g00020.1.sm.mk, Zpz_sc00918.1.g00090.1.am.mk, Zpz_sc00329.1.g00150.1.am.mk, Zpz_sc00016.1.g01410.1.sm.mk, Zpz_sc01431.1.g00210.1.sm.mkhc, Zpz_sc01104.1.g00060.1.am.mk, Zpz_sc03056.1.g00080.1.sm.mk, Zpz_sc00417.1.g00100.1.sm.mkhc, Zpz_sc04265.1.g00010.1.am.mk, Zpz_sc00234.1.g00470.1.sm.mkhc, Zpz_sc00709.1.g00260.1.sm.mk, Zpz_sc00604.1.g00180.1.am.mk, Zpz_sc00352.1.g00180.1.am.mk, Zpz_sc00003.1.g02120.1.am.mk, Zpz_sc08758.1.g00010.1.am.mk, Zpz_sc02987.1.g00080.1.am.mk,
Zpz_sc00629.1.g00050.1.am.mk, Zpz_sc00365.1.g00030.1.sm.mkhc, Zpz_sc01477.1.g00040.1.sm.mkhc, Zpz_sc00322.1.g00600.1.sm.mk, Zpz_sc04358.1.g00010.1.am.mk, Zpz_sc00518.1.g00130.1.sm.mkhc, Zpz_sc01020.1.g00060.1.sm.mkhc, Zpz_sc01443.1.g00030.1.sm.mk, Zpz_sc02227.1.g00020.1.sm.mkhc, Zpz_sc00311.1.g00210.1.sm.mk, Zpz_sc02162.1.g00040.1.sm.mkhc, Zpz_sc01536.1.g00140.1.sm.mk, Zpz_sc02377.1.g00080.1.am.mk, Zpz_sc01676.1.g00110.1.am.mk, Zpz_sc04541.1.g00010.1.am.mk, Zpz_sc01336.1.g00090.1.am.mk, Zpz_sc02153.1.g00030.1.am.mk, Zpz_sc00535.1.g00430.1.sm.mkhc, Zpz_sc00879.1.g00160.1.am.mk, Zpz_sc02920.1.g00060.1.sm.mkhc, Zpz_sc00096.1.g00190.1.sm.mk, Zpz_sc04401.1.g00030.1.am.mk, Zpz_sc00181.1.g00180.1.sm.mk, Zpz_sc00446.1.g00120.1.am.mk, Zpz_sc04971.1.g00010.1.sm.mkhc,
Zpz_sc01338.1.g00110.1.am.mk, Zpz_sc03411.1.g00030.1.am.mk, Zpz_sc00094.1.g00280.1.sm.mk, Zpz_sc01256.1.g00140.1.sm.mkhc, Zpz_sc00432.1.g00130.1.sm.mk, Zpz_sc01653.1.g00170.1.am.mk, Zpz_sc04223.1.g00050.1.sm.mk, Zpz_sc00314.1.g00270.1.sm.mkhc, Zpz_sc00011.1.g00540.1.am.mk, Zpz_sc00278.1.g00170.1.am.mkhc, Zpz_sc00416.1.g00120.1.am.mk, Zpz_sc00052.1.g00130.1.sm.mk, Zpz_sc01072.1.g00060.1.sm.mkhc, Zpz_sc00087.1.g00240.1.sm.mk, Zpz_sc00109.1.g00080.1.sm.mkhc, Zpz_sc00558.1.g00140.1.am.mk, Zpz_sc00817.1.g00220.1.am.mkhc, Zpz_sc00509.1.g00030.1.sm.mk, Zpz_sc00547.1.g00260.1.am.mk, Zpz_sc00048.1.g00050.1.am.mk, Zpz_sc00581.1.g00190.1.am.mk, Zpz_sc00095.1.g00740.1.am.mk, Zpz_sc01524.1.g00040.1.am.mkhc, Zpz_sc00407.1.g00070.1.am.mk, Zpz_sc00803.1.g00170.1.am.mk,
Zpz_sc07520.1.g00010.1.am.mk, Zpz_sc05183.1.g00010.1.am.mk, Zpz_sc02688.1.g00070.1.sm.mkhc, Zpz_sc02239.1.g00060.1.am.mkhc, Zpz_sc02383.1.g00040.1.sm.mk, Zpz_sc00782.1.g00200.1.am.mk, Zpz_sc01506.1.g00150.1.am.mk, Zpz_sc00159.1.g00110.1.sm.mk, Zpz_sc01700.1.g00060.1.sm.mk, Zpz_sc00911.1.g00040.1.am.mk, Zpz_sc00002.1.g01200.1.sm.mkhc, Zpz_sc00072.1.g00250.1.sm.mkhc, Zpz_sc03789.1.g00030.1.sm.mkhc, Zpz_sc03260.1.g00020.1.am.mk, Zpz_sc00856.1.g00150.1.sm.mkhc, Zpz_sc01339.1.g00190.1.am.mk, Zpz_sc00268.1.g00110.1.am.mk, Zpz_sc01870.1.g00080.1.sm.mkhc, Zpz_sc00441.1.g00180.1.sm.mkhc, Zpz_sc02572.1.g00060.1.sm.mkhc, Zpz_sc01559.1.g00210.1.sm.mkhc, Zpz_sc01809.1.g00010.1.sm.mkhc, Zpz_sc01007.1.g00050.1.sm.mkhc, Zpz_sc00995.1.g00230.1.sm.mkhc, Zpz_sc00090.1.g00080.1.am.mk,
Zpz_sc00370.1.g00240.1.am.mk, Zpz_sc01624.1.g00020.1.sm.mk, Zpz_sc00563.1.g00190.1.sm.mkhc, Zpz_sc00007.1.g01490.1.sm.mkhc, Zpz_sc00582.1.g00070.1.sm.mk, Zpz_sc00954.1.g00110.1.sm.mkhc, Zpz_sc01370.1.g00140.1.sm.mk, Zpz_sc04412.1.g00040.1.sm.mk, Zpz_sc02524.1.g00130.1.sm.mkhc, Zpz_sc00971.1.g00010.1.am.mk, Zpz_sc00889.1.g00110.1.sm.mk, Zpz_sc00300.1.g00020.1.sm.mkhc, Zpz_sc00097.1.g00060.1.sm.mk, Zpz_sc00243.1.g00210.1.sm.mk, Zpz_sc01310.1.g00100.1.am.mkhc, Zpz_sc07373.1.g00010.1.am.mk, Zpz_sc03242.1.g00030.1.am.mk, Zpz_sc02218.1.g00030.1.sm.mk, Zpz_sc00421.1.g00180.1.am.mk, Zpz_sc02894.1.g00060.1.am.mkhc, Zpz_sc02183.1.g00110.1.am.mk, Zpz_sc00706.1.g00040.1.sm.mkhc, Zpz_sc00298.1.g00410.1.am.mk, Zpz_sc01403.1.g00080.1.sm.mkhc, Zpz_sc06375.1.g00010.1.am.mk,
Zpz_sc03894.1.g00020.1.am.mkhc, Zpz_sc02102.1.g00070.1.sm.mkhc, Zpz_sc02826.1.g00070.1.sm.mk, Zpz_sc01420.1.g00040.1.sm.mk, Zpz_sc00904.1.g00100.1.sm.mkhc, Zpz_sc04193.1.g00020.1.am.mk, Zpz_sc00249.1.g00100.1.sm.mkhc, Zpz_sc02324.1.g00050.1.am.mk, Zpz_sc00165.1.g00430.1.sm.mk, Zpz_sc00109.1.g00260.1.sm.mkhc, Zpz_sc00375.1.g00150.1.sm.mkhc, Zpz_sc00779.1.g00090.1.am.mkhc, Zpz_sc02237.1.g00040.1.sm.mkhc, Zpz_sc02074.1.g00120.1.sm.mk, Zpz_sc00432.1.g00010.1.am.mk, Zpz_sc00890.1.g00200.1.sm.mkhc, Zpz_sc04823.1.g00030.1.am.mk, Zpz_sc01671.1.g00140.1.sm.mkhc, Zpz_sc00371.1.g00350.1.am.mk, Zpz_sc05059.1.g00010.1.am.mk, Zpz_sc01042.1.g00260.1.sm.mk, Zpz_sc00524.1.g00140.1.am.mkhc, Zpz_sc01713.1.g00100.1.am.mk, Zpz_sc00120.1.g00090.1.am.mkhc, Zpz_sc01834.1.g00100.1.sm.mk,
Zpz_sc00350.1.g00370.1.sm.mkhc, Zpz_sc00733.1.g00120.1.sm.mk, Zpz_sc01294.1.g00030.1.am.mk, Zpz_sc02400.1.g00090.1.sm.mk, Zpz_sc00763.1.g00160.1.sm.mk, Zpz_sc00861.1.g00210.1.sm.mkhc, Zpz_sc03442.1.g00020.1.am.mk, Zpz_sc01892.1.g00030.1.sm.mk, Zpz_sc00282.1.g00380.1.sm.mk, Zpz_sc03757.1.g00020.1.am.mkhc, Zpz_sc00435.1.g00150.1.am.mkhc, Zpz_sc02197.1.g00020.1.am.mk, Zpz_sc00777.1.g00160.1.am.mk, Zpz_sc02168.1.g00060.1.sm.mk, Zpz_sc04818.1.g00010.1.am.mkhc, Zpz_sc00669.1.g00030.1.sm.mkhc, Zpz_sc00774.1.g00020.1.am.mk, Zpz_sc00015.1.g00230.1.sm.mkhc, Zpz_sc00043.1.g00130.1.sm.mkhc, Zpz_sc01035.1.g00030.1.am.mk, Zpz_sc03402.1.g00080.1.am.mk, Zpz_sc00121.1.g00540.1.am.mk, Zpz_sc00746.1.g00140.1.am.mk, Zpz_sc02065.1.g00010.1.am.mk, Zpz_sc00849.1.g00040.1.sm.mk,
Zpz_sc00050.1.g00860.1.am.mk, Zpz_sc01900.1.g00050.1.am.mkhc, Zpz_sc00477.1.g00030.1.am.mkhc, Zpz_sc00713.1.g00110.1.am.mk, Zpz_sc00092.1.g00260.1.sm.mkhc, Zpz_sc01369.1.g00140.1.sm.mkhc, Zpz_sc02895.1.g00070.1.sm.mk, Zpz_sc00905.1.g00110.1.am.mk, Zpz_sc01608.1.g00070.1.es.mkhc, Zpz_sc06198.1.g00020.1.am.mk, Zpz_sc00858.1.g00120.1.sm.mkhc, Zpz_sc00796.1.g00060.1.sm.mk, Zpz_sc01229.1.g00230.1.am.mk, Zpz_sc00046.1.g00030.1.am.mk, Zpz_sc00246.1.g00530.1.am.mk, Zpz_sc00463.1.g00100.1.am.mk, Zpz_sc02649.1.g00070.1.sm.mk, Zpz_sc02925.1.g00010.1.am.mkhc, Zpz_sc00435.1.g00180.1.am.mk, Zpz_sc00919.1.g00290.1.am.mk, Zpz_sc00526.1.g00310.1.am.mk, Zpz_sc01770.1.g00110.1.sm.mkhc, Zpz_sc01794.1.g00010.1.am.mk, Zpz_sc00246.1.g00390.1.sm.mkhc, Zpz_sc01863.1.g00020.1.sm.mk,
Zpz_sc01795.1.g00160.1.sm.mk, Zpz_sc03246.1.g00090.1.am.mk, Zpz_sc00452.1.g00290.1.sm.mk, Zpz_sc00377.1.g00280.1.sm.mkhc, Zpz_sc00097.1.g00590.1.sm.mkhc, Zpz_sc01069.1.g00020.1.am.mk, Zpz_sc00371.1.g00320.1.sm.mkhc, Zpz_sc01579.1.g00080.1.sm.mkhc, Zpz_sc02461.1.g00050.1.sm.mkhc, Zpz_sc00314.1.g00450.1.am.mk, Zpz_sc08236.1.g00010.1.am.mk, Zpz_sc01963.1.g00060.1.sm.mkhc, Zpz_sc02203.1.g00010.1.es.mkhc, Zpz_sc00311.1.g00110.1.am.mk, Zpz_sc05626.1.g00010.1.am.mk, Zpz_sc00001.1.g02970.1.sm.mkhc, Zpz_sc04464.1.g00040.1.sm.mkhc, Zpz_sc01269.1.g00110.1.am.mk, Zpz_sc01654.1.g00040.1.am.mk, Zpz_sc00012.1.g00760.1.am.mk, Zpz_sc00889.1.g00260.1.sm.mk, Zpz_sc00024.1.g00550.1.am.mkhc, Zpz_sc00649.1.g00040.1.am.mk, Zpz_sc00396.1.g00020.1.am.mkhc, Zpz_sc00259.1.g00540.1.sm.mk,
Zpz_sc00034.1.g00490.1.am.mk, Zpz_sc01913.1.g00120.1.am.mk, Zpz_sc00339.1.g00110.1.sm.mkhc, Zpz_sc01229.1.g00050.1.sm.mk, Zpz_sc05904.1.g00020.1.sm.mk, Zpz_sc01724.1.g00090.1.am.mk, Zpz_sc00439.1.g00050.1.sm.mk, Zpz_sc00977.1.g00040.1.sm.mkhc, Zpz_sc03808.1.g00050.1.sm.mkhc, Zpz_sc00453.1.g00230.1.sm.mk, Zpz_sc02078.1.g00060.1.sm.mk, Zpz_sc02596.1.g00020.1.am.mk, Zpz_sc00097.1.g00270.1.sm.mkhc, Zpz_sc00148.1.g00490.1.sm.mk, Zpz_sc00896.1.g00020.1.am.mk, Zpz_sc00067.1.g00270.1.sm.mk, Zpz_sc00724.1.g00040.1.am.mk, Zpz_sc06452.1.g00010.1.am.mk, Zpz_sc00045.1.g00620.1.sm.mkhc, Zpz_sc01264.1.g00170.1.sm.mk, Zpz_sc00542.1.g00040.1.sm.mkhc, Zpz_sc00340.1.g00010.1.sm.mkhc, Zpz_sc01025.1.g00110.1.sm.mk, Zpz_sc01454.1.g00120.1.sm.mkhc, Zpz_sc00484.1.g00110.1.sm.mk,
Zpz_sc00124.1.g00120.1.am.mk, Zpz_sc01159.1.g00060.1.am.mk, Zpz_sc00027.1.g00390.1.am.mk, Zpz_sc00857.1.g00190.1.sm.mkhc, Zpz_sc04260.1.g00010.1.sm.mk, Zpz_sc00646.1.g00280.1.sm.mk, Zpz_sc01129.1.g00160.1.am.mk, Zpz_sc02646.1.g00030.1.am.mk, Zpz_sc01042.1.g00030.1.sm.mk, Zpz_sc00685.1.g00110.1.am.mk, Zpz_sc03719.1.g00030.1.sm.mk, Zpz_sc03193.1.g00020.1.sm.mk, Zpz_sc03957.1.g00020.1.am.mk, Zpz_sc01398.1.g00080.1.am.mk, Zpz_sc00373.1.g00080.1.sm.mkhc, Zpz_sc01217.1.g00080.1.sm.mkhc, Zpz_sc00031.1.g00250.1.sm.mk, Zpz_sc00730.1.g00260.1.sm.mk, Zpz_sc00435.1.g00380.1.sm.mkhc, Zpz_sc01716.1.g00150.1.sm.mk, Zpz_sc09407.1.g00010.1.am.mk, Zpz_sc00686.1.g00360.1.sm.mk, Zpz_sc01385.1.g00020.1.am.mkhc, Zpz_sc00074.1.g00050.1.am.mkhc, Zpz_sc00143.1.g00250.1.sm.mkhc,
Zpz_sc00113.1.g00460.1.am.mk, Zpz_sc00080.1.g00120.1.am.mk, Zpz_sc00074.1.g00400.1.sm.mkhc, Zpz_sc00514.1.g00100.1.sm.mk, Zpz_sc00227.1.g00360.1.am.mk, Zpz_sc00039.1.g00590.1.sm.mk, Zpz_sc00055.1.g00340.1.sm.mkhc, Zpz_sc00992.1.g00110.1.am.mk, Zpz_sc05431.1.g00030.1.am.mk, Zpz_sc00044.1.g00170.1.am.mk, Zpz_sc00647.1.g00090.1.am.mk, Zpz_sc01028.1.g00170.1.am.mkhc, Zpz_sc00026.1.g00840.1.sm.mkhc, Zpz_sc00401.1.g00110.1.sm.mkhc, Zpz_sc02856.1.g00020.1.sm.mk, Zpz_sc02218.1.g00040.1.sm.mkhc, Zpz_sc01178.1.g00120.1.sm.mkhc, Zpz_sc00003.1.g01970.1.sm.mkhc, Zpz_sc01350.1.g00240.1.sm.mk, Zpz_sc03883.1.g00030.1.am.mk, Zpz_sc02395.1.g00060.1.am.mk, Zpz_sc01091.1.g00050.1.am.mk, Zpz_sc01638.1.g00080.1.sm.mkhc, Zpz_sc00014.1.g00180.1.sm.mk, Zpz_sc00440.1.g00130.1.sm.mkhc
